Aryl hydrocarbon receptor pathway
Organism: Pan troglodytes. WikiPathways WP2873.
This pathway was inferred from Homo sapiens pathway WP2873.gpml (WP2873_r142156) with a 87.0% conversion rate.
Classified as: aryl hydrocarbon receptor signaling pathway; regulatory pathway

The aryl hydrocarbon receptor (AhR) is a transcription factor (part of the group of nuclear receptors) that responds to the presence of aromatic hydrocarbons. It regulates genes involved xenobiotic metabolism, e.g. cytochrome P450 enzymes.

Proteins on this pathway have targeted assays available via the CPTAC Assay Portal.

Steps of the pathway (the order is not curated; it follows the arrows of the diagram):
1. Ligand leads to AHR
2. SRC:AIP:AHR:HSP90AA1:PTGES3 complex leads to AHR:Ligand complex + (HSP90AA1, AIP, SRC, PTGES3)
3. CDC37 leads to SRC:CDC37 complex (dashed line)
4. SRC leads to SRC
5. SRC leads to EGFR (dashed line)
6. EGFR leads to [EGFR pathway]
7. [EGFR pathway] leads to TNF
8. TNF inhibits CYP1A1 [nucleus]
9. TNF leads to CYP1B1 [nucleus]
10. AHR leads to ARNT:AHR:Ligand complex (with ARNT)
11. ARNT:AHR:Ligand complex leads to XRE (ARNT:AHR:Ligand complex)
12. PDCD6 [nucleus] inhibits XRE (ARNT:AHR:Ligand complex)

Also drawn, without a connecting line: (IFNG, SERPINB2, TGFB1, IL12A, IL17B, IL1B, IL12B, MGST1); (CDKN1B, JUND, IGFBP1, JUN, IL2, HES1); (JUNB, NFE2L2); Co-activators (EP300, NCOA1); (UGT1A3, UGT1A4, UGT1A9, UGT1A7, UGT1A6, UGT1A1)

Gene products (41): EP300, HSP90AA1, SRC, AIP, AHR, EGFR, TNF, ARNT, CDC37, PTGES3, NCOA1, SLC7A5, MYOF, IFNG, SERPINB2, TGFB1, CAP2, POLK, IL12A, CES3, IL17B, IL1B, JUNB, IL12B, MGST1, PDCD6, CDKN1B, CYP1B1, UGT1A1, ALDH3A1, GSTA2, JUND, NQO1, IGFBP1, NFE2L2, BAX, JUN, CYP1A2, IL2, HES1, CYP1A1

Small molecules: Ligand (CHEBI:72768)

Linked pathways: EGFR pathway
Diagram labels: Other; Inflammation; Drug and steroid metabolism; Cell proliferation and differentiation; Phase 2 metabolism; TATA box; Transcription factors
Notes on components:
- Ligand: Omeprazole, TCDD, PCB
Literature for components:
- UGT1A3: PMID 21420387
- SLC7A5: PMID 20619336
- UGT1A4: PMID 21420387
- MYOF: PMID 20619336
- IFNG: PMID 16289099
- SERPINB2: PMID 12573486
- TGFB1: PMID 12573486
- CAP2: PMID 15598615
- UGT1A9: PMID 21420387
- POLK: PMID 12573486
- UGT1A7: PMID 21420387
- IL12A: PMID 16289099
- CES3: PMID 15598615
- IL17B: PMID 20619336
- IL1B: PMID 12573486
- JUNB: PMID 12573486
- IL12B: PMID 16289099
- MGST1: PMID 17944540
- UGT1A6: PMID 21420387, 18288955, 17266942
- PDCD6: PMID 12573486
- CDKN1B: PMID 12573486
- CYP1B1: PMID 12573486, 18288955, 17266942, 15598615, 20619336
- UGT1A1: PMID 21420387, 18288955, 17266942
- ALDH3A1: PMID 20619336
- GSTA2: PMID 18288955, 17266942
- JUND: PMID 17952121
- NQO1: PMID 18288955, 17266942
- IGFBP1: PMID 15496506
- NFE2L2: PMID 17266942
- BAX: PMID 12573486
- JUN: PMID 15897893
- CYP1A2: PMID 12573486, 18288955, 17266942, 15598615, 20619336
- IL2: PMID 11120824
- HES1: PMID 21226706
- CYP1A1: PMID 12573486, 20619336, 17266942, 18288955, 15598615
References:
- Fijten RR et al. (2013) Pathways for ligand activated nuclear receptors to unravel the genomic responses induced by hepatotoxicants. Curr Drug Metab. PMID 24261707
- Jeon MS et al. (2000) The murine IL-2 promoter contains distal regulatory elements responsive to the Ah receptor, a member of the evolutionarily conserved bHLH-PAS transcription factor family. J Immunol. PMID 11120824
- Marchand A et al. (2005) 2,3,7,8-Tetrachlorodibenzo-p-dioxin induces insulin-like growth factor binding protein-1 gene expression and counteracts the negative effect of insulin. Mol Pharmacol. PMID 15496506
- Willson TM et al. (2002) PXR, CAR and drug metabolism. Nat Rev Drug Discov. PMID 12120277
- Hariparsad N et al. (2009) Identification of pregnane-X receptor target genes and coactivator and corepressor binding to promoter elements in human hepatocytes. Nucleic Acids Res. PMID 19129222
- Sugatani J et al. (2001) The phenobarbital response enhancer module in the human bilirubin UDP-glucuronosyltransferase UGT1A1 gene and regulation by the nuclear receptor CAR. Hepatology. PMID 11343253
- Handschin C et al. (2005) Regulatory network of lipid-sensing nuclear receptors: roles for CAR, PXR, LXR, and FXR. Arch Biochem Biophys. PMID 15581595
- Le Vee M et al. (2010) Involvement of aryl hydrocarbon receptor in basal and 2,3,7,8-tetrachlorodibenzo-p-dioxin-induced expression of target genes in primary human hepatocytes. Toxicol In Vitro. PMID 20619336
- Smoak KA et al. (2004) Mechanisms of glucocorticoid receptor signaling during inflammation. Mech Ageing Dev. PMID 15541765
- Wang JC et al. (2004) Chromatin immunoprecipitation (ChIP) scanning identifies primary glucocorticoid receptor target genes. Proc Natl Acad Sci U S A. PMID 15501915
- Nilsson S et al. (2011) Estrogen receptors: therapies targeted to receptor subtypes. Clin Pharmacol Ther. PMID 21124311
- Pascussi JM et al. (2003) The expression of CYP2B6, CYP2C9 and CYP3A4 genes: a tangle of networks of nuclear and steroid receptors. Biochim Biophys Acta. PMID 12573484
- Xu RX et al. (2004) A structural basis for constitutive activity in the human CAR/RXRalpha heterodimer. Mol Cell. PMID 15610735
- Bock KW (2011) From differential induction of UDP-glucuronosyltransferases in rat liver to characterization of responsible ligand-activated transcription factors, and their multilevel crosstalk in humans. Biochem Pharmacol. PMID 21420387
- Echchgadda I et al. (2004) Dehydroepiandrosterone sulfotransferase is a target for transcriptional induction by the vitamin D receptor. Mol Pharmacol. PMID 14978251
- Mandard S et al. (2004) Peroxisome proliferator-activated receptor alpha target genes. Cell Mol Life Sci. PMID 14999402
- Weiss C et al. (2005) TCDD induces c-jun expression via a novel Ah (dioxin) receptor-mediated p38-MAPK-dependent pathway. Oncogene. PMID 15897893
- Rodríguez-Sosa M et al. (2005) Over-production of IFN-gamma and IL-12 in AhR-null mice. FEBS Lett. PMID 16289099
- Krogsdam AM et al. (2002) Nuclear receptor corepressor-dependent repression of peroxisome-proliferator-activated receptor delta-mediated transactivation. Biochem J. PMID 11903058
- (2004) Nuclear receptors CAR and PXR cross talk with FOXO1 to regulate genes that encode drug-metabolizing and gluconeogenic enzymes Mol Cell Biol. PMID 15340055
- Pavek P et al. (2008) Xenobiotic-induced transcriptional regulation of xenobiotic metabolizing enzymes of the cytochrome P450 superfamily in human extrahepatic tissues. Curr Drug Metab. PMID 18288955
- Drocourt L et al. (2002) Expression of CYP3A4, CYP2B6, and CYP2C9 is regulated by the vitamin D receptor pathway in primary human hepatocytes. J Biol Chem. PMID 11991950
- Maglich JM et al. (2004) The nuclear receptor CAR is a regulator of thyroid hormone metabolism during caloric restriction. J Biol Chem. PMID 15004031
- Hashimoto K et al. . PMID 21908933
- Haarmann-Stemmann T et al. (2009) Growth factors, cytokines and their receptors as downstream targets of arylhydrocarbon receptor (AhR) signaling pathways. Biochem Pharmacol. PMID 18848820
- Li AC et al. (2004) PPAR- and LXR-dependent pathways controlling lipid metabolism and the development of atherosclerosis. J Lipid Res. PMID 15489539
- Maglich JM et al. (2003) Identification of a novel human constitutive androstane receptor (CAR) agonist and its use in the identification of CAR target genes. J Biol Chem. PMID 12611900
- Rochette-Egly C et al. (2009) Dynamic and combinatorial control of gene expression by nuclear retinoic acid receptors (RARs). Nucl Recept Signal. PMID 19471584
- Gadaleta RM et al. (2010) Bile acids and their nuclear receptor FXR: Relevance for hepatobiliary and gastrointestinal disease. Biochim Biophys Acta. PMID 20399894
- Bock KW et al. (2006) Ah receptor: dioxin-mediated toxic responses as hints to deregulated physiologic functions. Biochem Pharmacol. PMID 16545780
- Hockley SL et al. (2007) AHR- and DNA-damage-mediated gene expression responses induced by benzo(a)pyrene in human cell lines. Chem Res Toxicol. PMID 17944540
- Echchgadda I et al. (2007) The xenobiotic-sensing nuclear receptors pregnane X receptor, constitutive androstane receptor, and orphan nuclear receptor hepatocyte nuclear factor 4alpha in the regulation of human steroid-/bile acid-sulfotransferase. Mol Endocrinol. PMID 17595319
- Timsit YE et al. (2007) CAR and PXR: the xenobiotic-sensing receptors. Steroids. PMID 17284330
- Tachibana K et al. (2005) Gene expression profiling of potential peroxisome proliferator-activated receptor (PPAR) target genes in human hepatoblastoma cell lines inducibly expressing different PPAR isoforms. Nucl Recept. PMID 16197558
- Mimura J et al. (2003) Functional role of AhR in the expression of toxic effects by TCDD. Biochim Biophys Acta. PMID 12573486
- Vezina CM et al. (2004) Subchronic exposure to TCDD, PeCDF, PCB126, and PCB153: effect on hepatic gene expression. Environ Health Perspect. PMID 15598615
- Weiss C et al. (2008) TCDD deregulates contact inhibition in rat liver oval cells via Ah receptor, JunD and cyclin A. Oncogene. PMID 17952121
- Cai Y et al. (2002) The role of hepatocyte RXR alpha in xenobiotic-sensing nuclear receptor-mediated pathways. Eur J Pharm Sci. PMID 11803135
- Gao H et al. (2008) Genome-wide identification of estrogen receptor alpha-binding sites in mouse liver. Mol Endocrinol. PMID 17901129
- Lindsey S et al. (2011) The aryl hydrocarbon receptor (AHR) transcription factor regulates megakaryocytic polyploidization. Br J Haematol. PMID 21226706
- Köhle C et al. (2007) Coordinate regulation of Phase I and II xenobiotic metabolisms by the Ah receptor and Nrf2. Biochem Pharmacol. PMID 17266942
- Han S et al. (2009) Mechanism of vitamin D receptor inhibition of cholesterol 7alpha-hydroxylase gene transcription in human hepatocytes. Drug Metab Dispos. PMID 19106115
- Rowlands JC et al. (1997) Aryl hydrocarbon receptor-mediated signal transduction. Crit Rev Toxicol. PMID 9099515